MapMan bin: Vesicle trafficking > post-Golgi trafficking > target membrane fusion > membrane fusion complexes > Qa-type SNARE components
Species: Malus domestica
Database: MapMan bin assignment (PLAZA 5.0)
Identifier: 22.3.5.1.1
Parent bin: Vesicle trafficking > post-Golgi trafficking > target membrane fusion > membrane fusion complexes
Child terms with annotated genes: Vesicle trafficking > post-Golgi trafficking > target membrane fusion > membrane fusion complexes > Qa-type SNARE components > SYP1-group component (16); Vesicle trafficking > post-Golgi trafficking > target membrane fusion > membrane fusion complexes > Qa-type SNARE components > SYP2-group component (8); Vesicle trafficking > post-Golgi trafficking > target membrane fusion > membrane fusion complexes > Qa-type SNARE components > SYP3-group component (4); Vesicle trafficking > post-Golgi trafficking > target membrane fusion > membrane fusion complexes > Qa-type SNARE components > SYP4-group component (2); Vesicle trafficking > post-Golgi trafficking > target membrane fusion > membrane fusion complexes > Qa-type SNARE components > SYP8-group component (2)

Vesicle trafficking > post-Golgi trafficking > target membrane fusion > membrane fusion complexes > Qa-type SNARE components > SYP1-group component (16):
- MD14G1040900
- MD12G1041800
- MD10G1302400
- MD05G1324600
- MD02G1144800
- MD12G1006500
- MD00G1027600
- MD09G1106700
- MD14G1004100
- MD14G1041000
- MD15G1259000
- MD05G1064700
- MD12G1000200
- MD17G1082900
- MD12G1041700
- MD03G1031500

Vesicle trafficking > post-Golgi trafficking > target membrane fusion > membrane fusion complexes > Qa-type SNARE components > SYP2-group component (8):
MD01G1237000 MD06G1038300 MD07G1309600 MD09G1001200 MD16G1270600 MD17G1004300 MD17G1004400 MD17G1169500

Vesicle trafficking > post-Golgi trafficking > target membrane fusion > membrane fusion complexes > Qa-type SNARE components > SYP3-group component (4):
MD15G1114800, MD15G1114700, MD15G1190200, MD01G1149000

Vesicle trafficking > post-Golgi trafficking > target membrane fusion > membrane fusion complexes > Qa-type SNARE components > SYP4-group component (2):
MD04G1196100 MD12G1209100

Vesicle trafficking > post-Golgi trafficking > target membrane fusion > membrane fusion complexes > Qa-type SNARE components > SYP8-group component (2):
MD02G1196300, MD07G1124900
